Pyrroloquinoline quinone biosynthesis in Streptomyces botrytidirepellens

Class: Cofactor biosynthesis. Proteins placed by automatic annotation (unreviewed entries).

Member: pyrroloquinoline-quinone synthase (EC 1.3.3.11). Genes: pqqC (EEJ42_02830, A0A3M8X1B3)
  6-(2-amino-2-carboxyethyl)-7,8-dioxo-1,2,3,4,7,8-hexahydroquinoline-2,4-dicarboxylate + 3 O2 = pyrroloquinoline quinone + 2 H2O2 + 2 H2O + H(+) [RHEA:10692]
Member: PqqA peptide cyclase (EC 1.21.98.4). Genes: pqqE (EEJ42_02840, A0A3M8X3J6)
  [PQQ precursor protein] + S-adenosyl-L-methionine = E-Y cross-linked-[PQQ precursor protein] + 5'-deoxyadenosine + L-methionine + H(+) [RHEA:56836]
Other members. Genes: pqqD (EEJ42_02835, A0A3M8X6Z3), pqqA (EEJ42_02820, A0A3M8X709)
